Lipid A biosynthesis in uncultured Gellertiella

Genome GCF_963457605.1 (Alphaproteobacteria); 9 of 9 orthologous groups present.

- LpxA, Acyl-[acyl carrier protein]--UDP-N-acetylglucosamine O-acyltransferase (COG1043; EC 2.3.1.129): R2K59_RS01365 (WP_316654067.1, 271 aa)
- LpxC, UDP-3-O-acyl-N-acetylglucosamine deacetylase (COG0774; EC 3.5.1.108): R2K59_RS04130 (WP_316654975.1, 318 aa)
- LpxD, UDP-3-O-[3-hydroxymyristoyl] glucosamine N-acyltransferase (COG1044; EC 2.3.1.191): R2K59_RS01355 (WP_316657194.1, 353 aa), R2K59_RS01460 (WP_316654101.1, 1348 aa)
- LpxB, Lipid A disaccharide synthetase (COG0763; EC 2.4.1.182): R2K59_RS01375 (WP_316654071.1, 391 aa)
- LpxK, Tetraacyldisaccharide-1-P 4'-kinase (Lipid A 4'-kinase) (COG1663; EC 2.7.1.130): R2K59_RS15180 (WP_316652735.1, 344 aa)
- KdsA, 3-deoxy-D-manno-octulosonic acid (KDO) 8-phosphate synthase (COG2877; EC 2.5.1.55): R2K59_RS01400 (WP_316654083.1, 285 aa)
- KdsB, CMP-2-keto-3-deoxyoctulosonic acid synthetase (COG1212; EC 2.7.7.38): R2K59_RS11490 (WP_316651330.1, 251 aa)
- KdtA, 3-deoxy-D-manno-octulosonic-acid transferase (COG1519; EC 2.4.99.12;EC 2.4.99.13): R2K59_RS15160 (WP_316652727.1, 440 aa)
- LpxP, Palmitoleoyl-ACP: Kdo2-lipid-IV acyltransferase (COG1560; EC 2.3.1.242): R2K59_RS03030 (WP_316654583.1, 309 aa)
